Propanoate metabolism - Mucilaginibacter gossypii
KEGG pathway mgos00640
Organism: Mucilaginibacter gossypii (Prokaryotes > Bacteria > Bacteroidota > Mucilaginibacter)
Derived from the reference map by orthology, which does not show that the pathway is active here.
Class: Metabolism > Carbohydrate metabolism

Propanoyl-CoA metabolism, propanoyl-CoA => succinyl-CoA (module M00741, partly present)
(1) Propanoyl-CoA => (S)-Methylmalonyl-CoA. ATP + Propanoyl-CoA + HCO3- <=> ADP + Orthophosphate + (S)-Methylmalonyl-CoA (R01859, EC 6.4.1.3). Catalysed by propionyl-CoA carboxylase beta subunit: DIU38_020130.
(2) (S)-Methylmalonyl-CoA <=> (R)-Methylmalonyl-CoA. (R)-Methylmalonyl-CoA <=> (S)-Methylmalonyl-CoA (R02765, EC 5.1.99.1). Catalysed by methylmalonyl-CoA/ethylmalonyl-CoA epimerase: mce (DIU38_013290).
(3) (R)-Methylmalonyl-CoA <=> Succinyl-CoA (R00833, EC 5.4.99.2). Catalysed by methylmalonyl-CoA mutase, N-terminal domain: DIU38_032855; methylmalonyl-CoA mutase, C-terminal domain: DIU38_028265.

Further reactions
  (Z)-But-2-ene-1,2,3-tricarboxylate <=> (2S,3R)-3-Hydroxybutane-1,2,3-tricarboxylate. (2S,3R)-3-Hydroxybutane-1,2,3-tricarboxylate <=> (Z)-But-2-ene-1,2,3-tricarboxylate + H2O (R04425, EC 4.2.1.99). Catalysed by aconitate hydratase A / 2-methylisocitrate dehydratase: DIU38_021505.
  Propanoyl-CoA <=> Propionyladenylate. Propionyladenylate + CoA <=> AMP + Propanoyl-CoA (R00926, EC 6.2.1.1). Catalysed by acetyl-CoA synthetase: acs (DIU38_028250).
  Propionyladenylate <=> Propanoate. ATP + Propanoate <=> Diphosphate + Propionyladenylate (R01354, EC 6.2.1.1). Catalysed by acetyl-CoA synthetase: acs.
  Propanoyl phosphate <=> Propanoyl-CoA. Propanoyl-CoA + Orthophosphate <=> Propanoyl phosphate + CoA (R00921, EC 2.3.1.8). Catalysed by phosphate acetyltransferase: DIU38_012215.
  Thiamin diphosphate + 2-Oxobutanoate => 2-(alpha-Hydroxypropyl)thiamine diphosphate. 2-Oxobutanoate + Thiamin diphosphate <=> 2-(alpha-Hydroxypropyl)thiamine diphosphate + CO2 (R10996, EC 1.2.4.4). Catalysed by 2-oxoisovalerate dehydrogenase E1 component: DIU38_029040.
  2-(alpha-Hydroxypropyl)thiamine diphosphate + Enzyme N6-(lipoyl)lysine <=> Enzyme N6-(S-propyldihydrolipoyl)lysine + Thiamin diphosphate (R10997, EC 1.2.4.4). Catalysed by 2-oxoisovalerate dehydrogenase E1 component: DIU38_029040.
  Enzyme N6-(dihydrolipoyl)lysine => Enzyme N6-(lipoyl)lysine. Enzyme N6-(dihydrolipoyl)lysine + NAD+ <=> Enzyme N6-(lipoyl)lysine + NADH + H+ (R07618, EC 1.8.1.4). Catalysed by dihydrolipoyl dehydrogenase: lpdA (DIU38_003685), lpdA (DIU38_030930).
  Propanoate <=> Propanoyl phosphate. ATP + Propanoate <=> ADP + Propanoyl phosphate (R01353, EC 2.7.2.1). Catalysed by acetate kinase: DIU38_012210.
  Acetyl-CoA => Malonyl-CoA. ATP + Acetyl-CoA + HCO3- <=> ADP + Orthophosphate + Malonyl-CoA (R00742, EC 6.4.1.2). Catalysed by acetyl-CoA carboxylase, biotin carboxylase subunit: accC (DIU38_007080), accC (DIU38_023415); acetyl-CoA carboxylase carboxyl transferase subunit alpha: DIU38_032190; acetyl-CoA carboxylase carboxyl transferase subunit beta: DIU38_006955; acetyl-CoA carboxylase biotin carboxyl carrier protein: accB (DIU38_023410).
  Succinate <=> Succinyl-CoA. ATP + Succinate + CoA <=> ADP + Orthophosphate + Succinyl-CoA (R00405, EC 6.2.1.5). Catalysed by succinyl-CoA synthetase alpha subunit: sucD (DIU38_020075); succinyl-CoA synthetase beta subunit: sucC (DIU38_017570).
